Organism: Phyllostachys edulis
Source: MapMan bin assignment (PLAZA 5.0)

Genes assigned to this bin (1):
- PH02Gene12871

MapMan bin: Cellular respiration > oxidative phosphorylation > NADH dehydrogenase complex > non-core modules > alpha subcomplex > component NDUFA3
Identifier: 2.4.1.4.1.3
Parent bin: Cellular respiration > oxidative phosphorylation > NADH dehydrogenase complex > non-core modules > alpha subcomplex
